One subsystem of AGORA2 Cedecea davisae DSM 4568, a genome-scale metabolic model of Cedecea davisae DSM 4568, version 2.01: 23 reactions and 35 genes.

reaction | equation | compartment | EC | gene rule | PMID
aconitase (half-reaction A, Citrate hydro-lyase) | Citrate <-> cis-Aconitate + H2O | cytosol | 4.2.1.3 | g.32230.CDS.981 or (g.32230.CDS.981 and g.32230.CDS.2320) | -
aconitase (half-reaction B, Isocitrate hydro-lyase) | cis-Aconitate + H2O <-> Isocitrate | cytosol | 4.2.1.3 | g.32230.CDS.981 or (g.32230.CDS.981 and g.32230.CDS.2320) | -
Isocitrate Dehydrogenase (NADP) | Isocitrate + NADP+ -> 2-Oxoglutarate + CO2 + NADPH | cytosol | 1.1.1.42 | 566551.4.1481_7.peg | -
2-oxoglutarate dehydrogenase | 2-Oxoglutarate + H+ + Thiamine diphosphate -> 3-Carboxy-1-hydroxypropyl-ThPP + CO2 | cytosol | 1.2.4.2 | 566551.4.992_11.peg or 566551.4.993_12.peg | -
3-Carboxy-1-hydroxypropyl-ThPP:lipoamide | 3-Carboxy-1-hydroxypropyl-ThPP + lipoamide <-> S-Succinyldihydrolipoamide + Thiamine diphosphate | cytosol | 1.2.4.2 | 566551.4.992_11.peg or 566551.4.993_12.peg | -
Isocitrate lyase | Isocitrate -> glyoxylate + Succinate | cytosol | 4.1.3.1 | 566551.4.33_41.peg | -
succinate dehydrogenase | FAD + Succinate -> FADH2 + Fumarate | cytosol | - | g.32230.CDS.847 or g.32230.CDS.970 or ((g.32230.CDS.680 or g.32230.CDS.252) and (g.32230.CDS.231 or g.32230.CDS.966) and unknown gene) or g.32230.CDS.226 or (g.32230.CDS.676 or g.32230.CDS.307) or g.32230.CDS.871 | -
fumarate reductase | Fumarate + Menaquinol 8 -> Menaquinone 8 + Succinate | cytosol | 1.3.99.1 | 566551.4.175_26.peg or 566551.4.176_24.peg | -
succinate dehydrogenase (irreversible) (menaquinone8) | Menaquinone 8 + Succinate -> Fumarate + Menaquinol 8 | cytosol | - | 566551.4.988_29.peg or 566551.4.989_33.peg | -
fumarate reductase | 2-Demethylmenaquinol 8 + Fumarate -> 2-Demethylmenaquinone 8 + Succinate | cytosol | 1.3.99.1 | 566551.4.175_26.peg or 566551.4.176_24.peg | -
succinate dehydrogenase (irreversible) | Ubiquinone-8 + Succinate -> Fumarate + Ubiquinol-8 | cytosol | 1.3.5.2 | 566551.4.988_29.peg or 566551.4.989_33.peg | -
fumarate reductase | Fumarate + Ubiquinol-8 -> Ubiquinone-8 + Succinate | cytosol | 1.3.99.1 | - | -
succinyl-CoA synthetase (ADP-forming) | ATP + CoA + Succinate <-> ADP + phosphate + Succinyl-CoA | cytosol | 6.2.1.5 | 566551.4.994_21.peg or 566551.4.995_20.peg | -
succinyl-CoA:enzyme N6-(dihydrolipoyl)lysine S-succinyltransferase, irreversible | dihydrolipoamide + Succinyl-CoA -> S-Succinyldihydrolipoamide + CoA | cytosol | - | 566551.4.992_11.peg or 566551.4.993_12.peg | -
Fumarase | Fumarate + H2O <-> L-malate | cytosol | 4.2.1.2 | 566551.4.160_36.peg or 566551.4.1710_34.peg or 566551.4.1711_36.peg or 566551.4.695_35.peg | -
(S)-Malate:FAD oxidoreductase, irreversible | FAD + L-malate -> FADH2 + Oxaloacetate | cytosol | - | g.32230.CDS.2123 | -
Malate Dehydrogenase | L-malate + NAD+ <-> H+ + NADH + Oxaloacetate | cytosol | 1.1.1.299, 1.1.1.37 | 566551.4.3846_38.peg | -
ITP oxaloacetate carboxy lyase adding ITP phosphoenolpyruvate forming, irreversible | ITP(3-) + Oxaloacetate -> CO2 + IDP(3-) + Phosphoenolpyruvate | cytosol | - | g.32230.CDS.4030 | -
Oxaloacetate synthase, reversible | Citrate + CoA + H+ <-> Acetyl-CoA + H2O + Oxaloacetate | cytosol | 2.3.3.1, 2.3.3.3, 4.1.3.7 | 566551.4.987.peg | -
phosphoenolpyruvate carboxykinase | ATP + Oxaloacetate -> ADP + CO2 + Phosphoenolpyruvate | cytosol | 4.1.1.49 | 566551.4.3986_20.peg | -
malic enzyme (NAD) | L-malate + NAD+ -> CO2 + NADH + Pyruvate | cytosol | 1.1.1.38 | g.32230.CDS.1478 | -
Citrate Lyase | Citrate -> Acetate + Oxaloacetate | cytosol | 4.1.3.6 | g.32230.CDS.488 or g.32230.CDS.102 or g.32230.CDS.851 | -
succinate dehyrdogenase | FADH2 + Ubiquinone-8 <-> FAD + Ubiquinol-8 | cytosol | 1.3.99.1 | ((g.32230.CDS.966 or g.32230.CDS.231) and (g.32230.CDS.252 or g.32230.CDS.680)) or g.32230.CDS.847 or g.32230.CDS.970 | -

Genes: 566551.4.992_11.peg, 566551.4.993_12.peg, g.32230.CDS.981, g.32230.CDS.2320, g.32230.CDS.488, g.32230.CDS.102, g.32230.CDS.851, 566551.4.175_26.peg, 566551.4.176_24.peg, 566551.4.160_36.peg, 566551.4.1710_34.peg, 566551.4.1711_36.peg, 566551.4.695_35.peg, 566551.4.1481_7.peg, 566551.4.33_41.peg, g.32230.CDS.2123, 566551.4.3846_38.peg, g.32230.CDS.1478, g.32230.CDS.4030, 566551.4.987.peg, 566551.4.3986_20.peg, g.32230.CDS.847, g.32230.CDS.970, g.32230.CDS.680, g.32230.CDS.252, g.32230.CDS.231, g.32230.CDS.966, g.32230.CDS.226, g.32230.CDS.676, g.32230.CDS.307, g.32230.CDS.871, 566551.4.988_29.peg, 566551.4.989_33.peg, 566551.4.994_21.peg, 566551.4.995_20.peg

Subsystem: Citric acid cycle